A KEGG organism pathway
Organism: Nitrosotalea devaniterrae (Prokaryotes > Archaea > Nitrososphaerota > Nitrosotalea)
Derived from the reference map by orthology, which does not show that the pathway is active here.

Genes
- psmA (NDEV_0927): Proteasome subunit alpha [K03432; EC 3.4.25.1]
- psmA (NDEV_1318): Proteasome, subunit alpha [K03432; EC 3.4.25.1]
- psmB (NDEV_0775): Proteasome subunit beta 1 [K03433; EC 3.4.25.1]
- psmB (NDEV_1317): Proteasome subunit beta [K03433; EC 3.4.25.1]
- psmB (NDEV_2035): Proteasome subunit beta 2 [K03433; EC 3.4.25.1]

Name of this pathway: Proteasome - Nitrosotalea devaniterrae
KEGG pathway ndv03050
Class: Genetic Information Processing > Folding, sorting and degradation

The proteasome is a protein-destroying apparatus involved in many essential cellular functions, such as regulation of cell cycle, cell differentiation, signal transduction pathways, antigen processing for appropriate immune responses, stress signaling, inflammatory responses, and apoptosis. It is capable of degrading a variety of cellular proteins in a rapid and timely fashion and most substrate proteins are modified by ubiquitin before their degradation by the proteasome. The proteasome is a large protein complex consisting of a proteolytic core called the 20S particle and ancillary factors that regulate its activity in various ways. The most common form is the 26S proteasome containing one 20S core particle and two 19S regulatory particles that enable the proteasome to degrade ubiquitinated proteins by an ATP-dependent mechanism. Another form is the immunoproteasome containing two 11S regulatory particles, PA28 alpha and PA28 beta, which are induced by interferon gamma under the conditions of intensified immune response. Other regulatory particles include PA28 gamma and PA200. Although PA28 gamma also belongs to a family of activators of the 20S proteasome, it is localized within the nucleus and forms a homoheptamer. PA28 gamma has been implicated in the regulation of cell cycle progression and apoptosis. PA200 has been identified as a large nuclear protein that stimulates proteasomal hydrolysis of peptides.
